A KEGG organism pathway
Organism: Actinobacillus succinogenes (Prokaryotes > Bacteria > other Gammaproteobacteria > Actinobacillus)
Genes are placed on KEGG's reference pathway by orthology. The organism may not use every step.

## Reactions
L-Aspartate => L-Asparagine. ATP + L-Aspartate + Ammonia <=> AMP + Diphosphate + L-Asparagine (R00483, EC 6.3.1.1). Catalysed by aspartate--ammonia ligase: Asuc_0503.
L-Asparagine => L-Aspartate. L-Asparagine + H2O <=> L-Aspartate + Ammonia (R00485, EC 3.5.1.1). Catalysed by L-asparaginase: Asuc_0140.
3-Cyano-L-alanine => gamma-Glutamyl-beta-cyanoalanine. 3-Cyano-L-alanine + L-Glutamate <=> gamma-Glutamyl-beta-cyanoalanine + H2O (R03970, EC 2.3.2.2). Catalysed by gamma-glutamyltranspeptidase / glutathione hydrolase: Asuc_1161.
3-Aminopropiononitrile => gamma-Glutamyl-beta-aminopropiononitrile. 3-Aminopropiononitrile + L-Glutamate <=> gamma-Glutamyl-beta-aminopropiononitrile + H2O (R03971, EC 2.3.2.2). Catalysed by gamma-glutamyltranspeptidase / glutathione hydrolase: Asuc_1161.
Glycine <=> L-Serine. 5,10-Methylenetetrahydrofolate + Glycine + H2O <=> Tetrahydrofolate + L-Serine (R00945, EC 2.1.2.1). Catalysed by glycine hydroxymethyltransferase: Asuc_1360.

The pathway described above: Cyanoamino acid metabolism - Actinobacillus succinogenes
KEGG pathway asu00460
Class: Metabolism > Metabolism of other amino acids
